Organism: Fructilactobacillus fructivorans. Proteins placed by automatic annotation (unreviewed entries).

Member: UTP--glucose-1-phosphate uridylyltransferase (EC 2.7.7.9). Genes: LfDm3_0914 (A0A0C1PLQ4)
  alpha-D-glucose 1-phosphate + UTP + H(+) = UDP-alpha-D-glucose + diphosphate [RHEA:19889]

Pathway: nucleotide-sugar metabolism (carbohydrate metabolism) in Fructilactobacillus fructivorans.
